Organism: Ruminiclostridium cellulolyticum H10, genome GCF_000022065.1 (Clostridia); 19 of 23 orthologous groups of one pathway present.

- AroGA, 3-deoxy-D-arabino-heptulosonate 7-phosphate (DAHP) synthase (COG2876; EC 2.5.1.54): CCEL_RS08170 (WP_015925086.1, 350 aa), CCEL_RS10470 (WP_015925518.1, 337 aa), CCEL_RS14485 (WP_015926242.1, 341 aa)
  D-erythrose 4-phosphate + phosphoenolpyruvate + H2O = 7-phospho-2-dehydro-3-deoxy-D-arabino-heptonate + phosphate
- AroB, 3-dehydroquinate synthetase (COG0337; EC 4.2.3.4): CCEL_RS09380 (WP_015925307.1, 359 aa)
  7-phospho-2-dehydro-3-deoxy-D-arabino-heptonate = 3-dehydroquinate + phosphate
- AroQ, 3-dehydroquinate dehydratase (COG0757; EC 4.2.1.10): CCEL_RS09740 (WP_015925376.1, 142 aa)
  3-dehydroquinate = 3-dehydroshikimate + H2O
- AroE, Shikimate 5-dehydrogenase (COG0169; EC 1.1.1.25): CCEL_RS03375 (WP_015924212.1, 294 aa)
  shikimate + NADP(+) = 3-dehydroshikimate + NADPH + H(+)
- AroK, Shikimate kinase (COG0703; EC 2.7.1.71): CCEL_RS01850 (WP_012634820.1, 167 aa), CCEL_RS12295 (WP_015925845.1, 167 aa)
  shikimate + ATP = 3-phosphoshikimate + ADP + H(+)
- AroA, 5-enolpyruvylshikimate-3-phosphate synthase (COG0128; EC 2.5.1.19): CCEL_RS12305 (WP_015925847.1, 422 aa)
  3-phosphoshikimate + phosphoenolpyruvate = 5-O-(1-carboxyvinyl)-3-phosphoshikimate + phosphate
- AroC, Chorismate synthase (COG0082; EC 4.2.3.5): CCEL_RS12300 (WP_015925846.1, 392 aa)
  5-O-(1-carboxyvinyl)-3-phosphoshikimate = chorismate + phosphate
- PheA, Chorismate mutase (COG1605; EC 5.4.99.5): CCEL_RS08170 (WP_015925086.1, 350 aa)
  chorismate = prephenate
- AroH, Chorismate mutase AroH (COG4401; EC 5.4.99.5): CCEL_RS08730 (WP_015925196.1, 120 aa)
  chorismate = prephenate
- PheA2, Prephenate dehydratase (COG0077; EC 4.2.1.51): CCEL_RS00405 (WP_012634532.1, 280 aa)
  prephenate + H(+) = 3-phenylpyruvate + CO2 + H2O
- TyrA, Prephenate dehydrogenase (COG0287; EC 1.3.1.12): CCEL_RS14490 (WP_015926243.1, 366 aa)
  prephenate + NAD(+) = 3-(4-hydroxyphenyl)pyruvate + CO2 + NADH
- TrpE, Anthranilate/para-aminobenzoate synthases component I (COG0147): CCEL_RS16115 (WP_015926561.1, 488 aa)
- PabA, Anthranilate/para-aminobenzoate synthase component II (glutamine amidotransferase) (COG0512): CCEL_RS16120 (WP_015926562.1, 193 aa)
- TrpD, Anthranilate phosphoribosyltransferase glycosyltransferase domain (COG0547; EC 2.4.2.18): CCEL_RS16125 (WP_015926563.1, 341 aa)
  N-(5-phospho-beta-D-ribosyl)anthranilate + diphosphate = 5-phospho-alpha-D-ribose 1-diphosphate + anthranilate
- TrpF, Phosphoribosylanthranilate isomerase (COG0135; EC 5.3.1.24): CCEL_RS16135 (WP_015926565.1, 205 aa)
  N-(5-phospho-beta-D-ribosyl)anthranilate = 1-(2-carboxyphenylamino)-1-deoxy-D-ribulose 5-phosphate
- TrpC, Indole-3-glycerol phosphate synthase (COG0134; EC 4.1.1.48): CCEL_RS16130 (WP_015926564.1, 260 aa)
  1-(2-carboxyphenylamino)-1-deoxy-D-ribulose 5-phosphate + H(+) = (1S,2R)-1-C-(indol-3-yl)glycerol 3-phosphate + CO2 + H2O
- TrpA, Tryptophan synthase alpha chain (COG0159; EC 4.2.1.20): CCEL_RS05440 (WP_015924599.1, 240 aa), CCEL_RS16145 (WP_015926567.1, 256 aa)
  (1S,2R)-1-C-(indol-3-yl)glycerol 3-phosphate + L-serine = D-glyceraldehyde 3-phosphate + L-tryptophan + H2O
- TrpB, Tryptophan synthase beta chain (COG0133; EC 4.2.1.20): CCEL_RS16140 (WP_015926566.1, 394 aa)
  (1S,2R)-1-C-(indol-3-yl)glycerol 3-phosphate + L-serine = D-glyceraldehyde 3-phosphate + L-tryptophan + H2O
- TrpB2, Predicted alternative tryptophan synthase beta-subunit (paralog of TrpB) (COG1350; EC 4.2.1.20): CCEL_RS12410 (WP_015925868.1, 454 aa)
  (1S,2R)-1-C-(indol-3-yl)glycerol 3-phosphate + L-serine = D-glyceraldehyde 3-phosphate + L-tryptophan + H2O
Not found in this genome: AroG1 (COG0722), AroG2 (COG3200), AroD (COG0710), AroK2 (COG1685)

Pathway or system: Aromatic amino acid biosynthesis.
